Organism: Pseudomonas segetis. Proteins placed by automatic annotation (unreviewed entries).

Sub-pathway: CMP-3-deoxy-D-manno-octulosonate from 3-deoxy-D-manno-octulosonate and CTP
Step 1 of 1: 3-deoxy-manno-octulosonate cytidylyltransferase (EC 2.7.7.38). Genes: kdsB (SAMN05216255_3565, A0A239HSS3)
  3-deoxy-alpha-D-manno-oct-2-ulosonate + CTP = CMP-3-deoxy-beta-D-manno-octulosonate + diphosphate [RHEA:23448]

Pathway: CMP-3-deoxy-D-manno-octulosonate biosynthesis (nucleotide-sugar biosynthesis) in Pseudomonas segetis.
